Clusters of the STRING functional association network
Organism: Lupinus angustifolius

Mixed, incl. Expansin/Lol pI, and Pentacotripeptide-repeat region of PRORP: TanjilG_14561, TanjilG_06996, TanjilG_00940, TanjilG_09855, TanjilG_27963
Mixed, incl. RlpA-like domain superfamily, and Dimerisation domain: TanjilG_07882, TanjilG_15771, TanjilG_17732, TanjilG_32914, TanjilG_30561, TanjilG_18542
Mixed, incl. Transcription factor bHLH92/bHLH041-like, and Transcription factor S-II (TFIIS), central domain: TanjilG_07901, TanjilG_13897, TanjilG_07139, TanjilG_05051, TanjilG_03068
DYW domain, and A Receptor for Ubiquitination Targets: TanjilG_11910, TanjilG_08399, TanjilG_11098, TanjilG_04100, TanjilG_28233
BCAS3-like, and Regulation of cytokinin-activated signaling pathway: TanjilG_10529, TanjilG_11654, TanjilG_11801, TanjilG_26827, TanjilG_28561, TanjilG_28655
Mixed, incl. Protein RICE SALT SENSITIVE 3-like, and E3 ubiquitin-protein ligase RFI2: TanjilG_22995, TanjilG_23238, TanjilG_25876, TanjilG_15132, TanjilG_05632, TanjilG_21485, TanjilG_29853, TanjilG_03055, TanjilG_01298, TanjilG_18894
Mixed, incl. Protein RICE SALT SENSITIVE 3-like, and E3 ubiquitin-protein ligase RFI2: TanjilG_22995, TanjilG_23238, TanjilG_15132, TanjilG_05632, TanjilG_21485
Mixed, incl. Protein RICE SALT SENSITIVE 3-like, and GET complex: TanjilG_25876, TanjilG_29853, TanjilG_03055, TanjilG_01298, TanjilG_18894
Mixed, incl. Fibronectin type III, and Uncharacterized protein At4g22758-like: TanjilG_09912, TanjilG_29409, TanjilG_18692, TanjilG_13670, TanjilG_09144, TanjilG_07318, TanjilG_27012, TanjilG_14998, TanjilG_05877, TanjilG_28194, TanjilG_16064, TanjilG_21310
Mixed, incl. Fibronectin type III, and Heavy metal binding protein HIPP-like: TanjilG_29409, TanjilG_13670, TanjilG_09144, TanjilG_07318, TanjilG_27012, TanjilG_21310
Mixed, incl. Stress-induced protein Di19, C-terminal, and Auxin efflux carrier, plant type: TanjilG_27426, TanjilG_11145, TanjilG_11101, TanjilG_25609, TanjilG_11838
Extensin domain, and Legume lectin domain: TanjilG_15875, TanjilG_12825, TanjilG_06951, TanjilG_17227, TanjilG_29454
Mixed, incl. Cyclophilin-type peptidyl-prolyl cis-trans isomerase, cyclophilin A-like, and Middle domain of eukaryotic initiation factor 4G (eIF4G): TanjilG_32179, TanjilG_02507, TanjilG_08937, TanjilG_00270, TanjilG_30281, TanjilG_22415
Mostly uncharacterized, incl. Ribonuclease H-like domain, plant type, and Integument development: TanjilG_21082, TanjilG_19582, TanjilG_12850, TanjilG_12959, TanjilG_09624, TanjilG_06715, TanjilG_25806, TanjilG_06141, TanjilG_17875, TanjilG_01025, TanjilG_00038, TanjilG_07474, TanjilG_09774, TanjilG_12293, TanjilG_12436, TanjilG_17457, TanjilG_05776, TanjilG_09699, TanjilG_10448, TanjilG_23356, TanjilG_04103, TanjilG_32214, TanjilG_27836, TanjilG_28293, TanjilG_24609, TanjilG_24660, TanjilG_31332
Mostly uncharacterized, incl. Ribonuclease H-like domain, plant type, and Integument development: TanjilG_21082, TanjilG_19582, TanjilG_12850, TanjilG_12959, TanjilG_06715, TanjilG_06141, TanjilG_01025, TanjilG_09774, TanjilG_12436, TanjilG_17457, TanjilG_05776, TanjilG_10448, TanjilG_23356, TanjilG_04103, TanjilG_32214, TanjilG_28293, TanjilG_24660, TanjilG_31332
Mixed, incl. Ribonuclease H-like domain, plant type, and Protein of unknown function (DUF1685): TanjilG_21082, TanjilG_19582, TanjilG_12850, TanjilG_23356, TanjilG_28293, TanjilG_31332
Mixed, incl. APO domain, and Myb family transcription factor MPH1/MOF1: TanjilG_12959, TanjilG_06715, TanjilG_06141, TanjilG_10448, TanjilG_24660
Mixed, incl. Cytokinin-induced F-Box protein AT3G44326-like, and DYW domain: TanjilG_00038, TanjilG_07474, TanjilG_12293, TanjilG_09699, TanjilG_27836, TanjilG_24609
Mixed, incl. Zinc finger, BED-type, and FLC EXPRESSOR/FLX-like: TanjilG_31554, TanjilG_17708, TanjilG_15229, TanjilG_32158, TanjilG_21942, TanjilG_26582, TanjilG_12390, TanjilG_06071, TanjilG_19103, TanjilG_09482
Zinc finger, BED-type, and FLC EXPRESSOR/FLX-like: TanjilG_15229, TanjilG_32158, TanjilG_21942, TanjilG_26582, TanjilG_19103
Mixed, incl. Acyl CoA binding protein, and Ternary complex factor MIP1, leucine-zipper: TanjilG_27254, TanjilG_09984, TanjilG_30997, TanjilG_32422, TanjilG_17276, TanjilG_22607
Mostly uncharacterized, incl. Developmental regulator, ULTRAPETALA, and Uncharacterised conserved protein UCP031279: TanjilG_12141, TanjilG_06532, TanjilG_21053, TanjilG_14593, TanjilG_21851, TanjilG_19551, TanjilG_02543, TanjilG_30863, TanjilG_20562, TanjilG_20563, TanjilG_01095, TanjilG_21128, TanjilG_22985, TanjilG_02541, TanjilG_14431, TanjilG_16479, TanjilG_08202, TanjilG_05527, TanjilG_01088, TanjilG_24944, TanjilG_24951, TanjilG_31381, TanjilG_24828, TanjilG_21575, TanjilG_09815, TanjilG_12424, TanjilG_12419, TanjilG_29461, TanjilG_30250, TanjilG_29811, TanjilG_29877, TanjilG_29876, TanjilG_03045, TanjilG_03066, TanjilG_05932, TanjilG_32742, TanjilG_32054, TanjilG_24780, TanjilG_30636, TanjilG_04587, TanjilG_04476, TanjilG_18936, TanjilG_22425, TanjilG_25363, TanjilG_13448, TanjilG_25360, TanjilG_09415
Mixed, incl. Developmental regulator, ULTRAPETALA, and Uncharacterised conserved protein UCP031279: TanjilG_06532, TanjilG_21851, TanjilG_19551, TanjilG_02543, TanjilG_20562, TanjilG_20563, TanjilG_01095, TanjilG_21128, TanjilG_22985, TanjilG_02541, TanjilG_14431, TanjilG_16479, TanjilG_08202, TanjilG_01088, TanjilG_24944, TanjilG_24951, TanjilG_24828, TanjilG_09815, TanjilG_12424, TanjilG_29461, TanjilG_30250, TanjilG_29811, TanjilG_29877, TanjilG_29876, TanjilG_03066, TanjilG_05932, TanjilG_24780, TanjilG_30636, TanjilG_04476, TanjilG_18936, TanjilG_22425, TanjilG_25363, TanjilG_13448, TanjilG_25360, TanjilG_09415
Mixed, incl. Uncharacterised conserved protein UCP031279, and ZCF37: TanjilG_19551, TanjilG_01095, TanjilG_21128, TanjilG_22985, TanjilG_14431, TanjilG_16479, TanjilG_08202, TanjilG_24951, TanjilG_09815, TanjilG_12424, TanjilG_29877, TanjilG_05932, TanjilG_30636, TanjilG_04476, TanjilG_22425, TanjilG_25363, TanjilG_09415
Mixed, incl. SAND domain, and Uncharacterised conserved protein UCP031279: TanjilG_16479, TanjilG_24951, TanjilG_05932, TanjilG_22425, TanjilG_25363
Mixed, incl. Uncharacterised conserved protein UCP031279, and ZCF37: TanjilG_19551, TanjilG_01095, TanjilG_14431, TanjilG_09815, TanjilG_29877, TanjilG_30636, TanjilG_04476, TanjilG_09415
Mixed, incl. Pre-mRNA-splicing factor SLU7, and Splicing factor Yju2: TanjilG_27253, TanjilG_18627, TanjilG_14913, TanjilG_01119, TanjilG_13982, TanjilG_02760, TanjilG_31896, TanjilG_02246, TanjilG_30012, TanjilG_28355
Mixed, incl. Adventitious root development, and Developmental regulator, ULTRAPETALA: TanjilG_06532, TanjilG_21851, TanjilG_02543, TanjilG_20562, TanjilG_20563, TanjilG_02541, TanjilG_24828, TanjilG_29461, TanjilG_30250, TanjilG_29811, TanjilG_29876, TanjilG_03066, TanjilG_24780, TanjilG_18936
Mixed, incl. SAND domain, and Phytosulfokine: TanjilG_02543, TanjilG_30250, TanjilG_29811, TanjilG_03066, TanjilG_24780
Mixed, incl. Adventitious root development, and Heavy metal-associated isoprenylated plant protein 47: TanjilG_02541, TanjilG_24828, TanjilG_29461, TanjilG_29876, TanjilG_18936
Mixed, incl. Uncharacterized protein At3g17950-like, and Cold-regulated protein 27/28: TanjilG_12141, TanjilG_14593, TanjilG_30863, TanjilG_05527, TanjilG_31381, TanjilG_32742, TanjilG_32054
Mixed, incl. Pre-mRNA-splicing factor SLU7, and mRNA splicing factor Cwf21 domain: TanjilG_18627, TanjilG_14913, TanjilG_01119, TanjilG_13982, TanjilG_30012
Mostly uncharacterized, incl. Cold-regulated protein 27/28, and BTB/Kelch-associated: TanjilG_24413, TanjilG_06838, TanjilG_14071, TanjilG_20488, TanjilG_27207, TanjilG_08228, TanjilG_00197, TanjilG_31587, TanjilG_32536, TanjilG_02583, TanjilG_28850, TanjilG_23687, TanjilG_01352, TanjilG_32789, TanjilG_26820, TanjilG_04673, TanjilG_22494
Mixed, incl. Cold-regulated protein 27/28, and BTB/Kelch-associated: TanjilG_24413, TanjilG_06838, TanjilG_14071, TanjilG_08228, TanjilG_31587, TanjilG_32536, TanjilG_02583, TanjilG_28850, TanjilG_26820, TanjilG_04673
Mixed, incl. Cold-regulated protein 27/28, and BTB/Kelch-associated: TanjilG_06838, TanjilG_14071, TanjilG_08228, TanjilG_02583, TanjilG_04673
Mixed, incl. VASCULAR-RELATED UNKNOWN PROTEIN, and B-box-type zinc finger: TanjilG_20488, TanjilG_00197, TanjilG_01352, TanjilG_32789, TanjilG_22494
Mixed, incl. Positive regulation of cell wall organization or biogenesis, and Flowering: TanjilG_18043, TanjilG_14249, TanjilG_30853, TanjilG_20317, TanjilG_17043, TanjilG_32195, TanjilG_30847, TanjilG_25079, TanjilG_22028, TanjilG_07509, TanjilG_26290, TanjilG_28989, TanjilG_25296, TanjilG_18519
Mixed, incl. Flowering, and Positive regulation of cell wall organization or biogenesis: TanjilG_14249, TanjilG_30847, TanjilG_25079, TanjilG_22028, TanjilG_07509, TanjilG_28989, TanjilG_18519
Mixed, incl. Seed morphogenesis, and Transcription factor IND-like: TanjilG_08966, TanjilG_02288, TanjilG_23864, TanjilG_16725, TanjilG_09132, TanjilG_32539
Phloem transport, and ANTH domain: TanjilG_29325, TanjilG_16096, TanjilG_26109, TanjilG_22499, TanjilG_13455
